Pathway: Lipoic acid metabolism - Leptospirillum ferrooxidans
KEGG pathway lfc00785
Organism: Leptospirillum ferrooxidans (Prokaryotes > Bacteria > Nitrospirota > Leptospirillum)
The steps and any description are KEGG's general ones. This genome's genes are matched to them by orthology.
Class: Metabolism > Metabolism of cofactors and vitamins

Glycine cleavage system (module M00621, complete in this genome):
Step 1: Glycine + Lipoylprotein <=> [Protein]-S8-aminomethyldihydrolipoyllysine + CO2 (R03425, EC 1.4.4.2). Catalysed by glycine cleavage system P protein (glycine dehydrogenase) subunit 1: LFE_0256; glycine cleavage system P protein (glycine dehydrogenase) subunit 2: LFE_0257.
Step 2: [Protein]-S8-aminomethyldihydrolipoyllysine + Tetrahydrofolate <=> Dihydrolipoylprotein + 5,10-Methylenetetrahydrofolate + Ammonia (R04125, EC 2.1.2.10). Catalysed by glycine cleavage system T protein (aminomethyltransferase): LFE_0254.
Step 3: Dihydrolipoylprotein <=> Lipoylprotein. Dihydrolipoylprotein + NAD+ <=> Lipoylprotein + NADH + H+ (R03815, EC 1.8.1.4). Catalysed by dihydrolipoyl dehydrogenase: LFE_0205, LFE_1773.
Step 4: From the substrate of step 2: Glycine + Tetrahydrofolate => Ammonia + 5,10-Methylenetetrahydrofolate. Glycine + Tetrahydrofolate + NAD+ <=> 5,10-Methylenetetrahydrofolate + Ammonia + CO2 + NADH + H+ (R01221, EC 1.4.1.27). Catalysed by glycine cleavage system P protein (glycine dehydrogenase) subunit 1: LFE_0256; glycine cleavage system P protein (glycine dehydrogenase) subunit 2: LFE_0257; dihydrolipoyl dehydrogenase: LFE_0205, LFE_1773; glycine cleavage system T protein (aminomethyltransferase): LFE_0254; glycine cleavage system H protein: LFE_0255.

Lipoic acid biosynthesis, plants and bacteria, octanoyl-ACP => dihydrolipoyl-E2/H (module M00881, partly present):
Step 1: Octanoyl-[acp] => [Lipoyl-carrier protein E2]-N6-octanoyl-L-lysine. Reaction R12427. No gene is listed for this step.
Step 2: [Lipoyl-carrier protein E2]-N6-octanoyl-L-lysine => Enzyme N6-(dihydrolipoyl)lysine. [Lipoyl-carrier protein E2]-N6-octanoyl-L-lysine + [Fe-S] cluster scaffold protein carrying a [4Fe-4S]2+ cluster + 2 S-Adenosyl-L-methionine + 2 Reduced [2Fe-2S] ferredoxin + 8 H+ <=> Enzyme N6-(dihydrolipoyl)lysine + [Fe-S] cluster scaffold protein + 2 Hydrogen sulfide + 4 Fe2+ + 2 L-Methionine + 2 5'-Deoxyadenosine + 2 Oxidized [2Fe-2S] ferredoxin (R12423, EC 2.8.1.8). Catalysed by lipoyl synthase: LFE_0253.
Step 3: From the substrate of step 1: Octanoyl-[acp] => [Glycine cleavage system H]-N6-octanoyl-L-lysine. Reaction R12428. No gene is listed for this step.
Step 4: [Glycine cleavage system H]-N6-octanoyl-L-lysine => Dihydrolipoylprotein. [Glycine cleavage system H]-N6-octanoyl-L-lysine + [Fe-S] cluster scaffold protein carrying a [4Fe-4S]2+ cluster + 2 S-Adenosyl-L-methionine + 2 Reduced [2Fe-2S] ferredoxin + 8 H+ <=> Dihydrolipoylprotein + [Fe-S] cluster scaffold protein + 2 Hydrogen sulfide + 4 Fe2+ + 2 L-Methionine + 2 5'-Deoxyadenosine + 2 Oxidized [2Fe-2S] ferredoxin (R12424, EC 2.8.1.8). Catalysed by lipoyl synthase: LFE_0253.

Further reactions:
Enzyme N6-(dihydrolipoyl)lysine <=> Enzyme N6-(lipoyl)lysine. Enzyme N6-(dihydrolipoyl)lysine + NAD+ <=> Enzyme N6-(lipoyl)lysine + NADH + H+ (R07618, EC 1.8.1.4). Catalysed by dihydrolipoyl dehydrogenase: LFE_0205, LFE_1773.
(R)-Lipoate => Lipoyl-AMP. ATP + (R)-Lipoate <=> Diphosphate + Lipoyl-AMP (R07770, EC 6.3.1.20). Catalysed by lipoate---protein ligase: LFE_0258.
Octanoic acid => [Lipoyl-carrier protein E2]-N6-octanoyl-L-lysine. ATP + Octanoic acid + Lipoyl-carrier protein E2 <=> [Lipoyl-carrier protein E2]-N6-octanoyl-L-lysine + AMP + Diphosphate (R12429, EC 6.3.1.20). Catalysed by lipoate---protein ligase: LFE_0258.
(R)-Lipoate => Lipoylprotein. ATP + (R)-Lipoate + Glycine cleavage system H <=> Lipoylprotein + AMP + Diphosphate (R12433, EC 6.3.1.20). Catalysed by lipoate---protein ligase: LFE_0258.
Dihydrolipoate => Dihydrolipoyl-AMP. ATP + Dihydrolipoate <=> Dihydrolipoyl-AMP + Diphosphate (R12434). Catalysed by lipoate---protein ligase: LFE_0258.
(R)-Lipoate => Enzyme N6-(lipoyl)lysine. ATP + (R)-Lipoate + Lipoyl-carrier protein E2 <=> Enzyme N6-(lipoyl)lysine + AMP + Diphosphate (R12449, EC 6.3.1.20). Catalysed by lipoate---protein ligase: LFE_0258.

Modules complete in this genome:
Glycine cleavage system (M00621)
Pyruvate oxidation, pyruvate => acetyl-CoA (M00307)
